Glycerolipid metabolism in Lactobacillus collinoides DSM 20515 JCM 1123
Subsystem of EMBL GEMs Lactobacillus collinoides DSM 20515 JCM 1123, a genome-scale metabolic model of Lactobacillus collinoides DSM 20515 JCM 1123. It holds 3 reactions and 6 genes.
The model file names no subsystems; reactions are grouped by the subsystem or pathway that their identifiers have in BiGG, VMH, KEGG or MetaCyc, so a group may be only a fragment of its pathway.

1. Alcohol dehydrogenase  glycerol  NADP (ALCD19y), EC 1.1.1.72
   D-Glyceraldehyde + H+ + NADPH → Glycerol + NADP+  (cytosol)
   Genes: WP_054758587.1 or WP_054760940.1

2. Glycerol dehydratase (GLYCDH), EC 4.2.1.30
   Glycerol → H2O + 3-Hydroxypropanal  (cytosol)
   Genes: WP_054762577.1 and WP_054762579.1 and WP_056997184.1

3. Dihydroxyacetone kinase (DHAK), EC 2.7.1.29
   ATP + Dihydroxyacetone → ADP + Dihydroxyacetone phosphate + H+  (cytosol)
   Genes: WP_054759063.1